# Cellular respiration > oxidative phosphorylation > NADH dehydrogenase complex > non-core modules > component NduFS6

Organism: Lactuca sativa
Source: MapMan bin assignment (PLAZA 5.0)

Genes assigned to this bin (1):
- Lsat_1_v5_gn_9_47480

Identifier: 2.4.1.4.5
Parent bin: Cellular respiration > oxidative phosphorylation > NADH dehydrogenase complex > non-core modules
